L-leucine biosynthesis in Cupriavidus gilardii J11

Class: Amino-acid biosynthesis. Proteins placed by automatic annotation (unreviewed entries).

Sub-pathway: L-leucine from 3-methyl-2-oxobutanoate
Step 1 of 4: 2-isopropylmalate synthase (EC 2.3.3.13). Genes: leuA (L602_000200001870, A0A562BNI9)
  3-methyl-2-oxobutanoate + acetyl-CoA + H2O = (2S)-2-isopropylmalate + CoA + H(+) [RHEA:21524]
Step 2 of 4: 3-isopropylmalate dehydratase (EC 4.2.1.33). Genes: leuD (L602_005300000050, A0A562B5R6), leuD (L602_001200000740, A0A562BTB2), leuC (L602_001200000750, A0A562BTG2), leuD (L602_000100000310, A0A562BV88), leuC (L602_000100000320, A0A562BVC9), L602_000100002060 (A0A562BVH5), L602_000100002070 (A0A562BVP6)
  (2R,3S)-3-isopropylmalate = (2S)-2-isopropylmalate [RHEA:32287]
Step 3 of 4: 3-isopropylmalate dehydrogenase (EC 1.1.1.85). Genes: leuB (L602_000100000300, A0A562BWG2)
  (2R,3S)-3-isopropylmalate + NAD(+) = 4-methyl-2-oxopentanoate + CO2 + NADH [RHEA:32271]
Step 4 of 4: branched-chain-amino-acid transaminase (EC 2.6.1.42). Genes: ilvE (L602_002800000560, A0A562BGA1)
  L-leucine + 2-oxoglutarate = 4-methyl-2-oxopentanoate + L-glutamate [RHEA:18321]
  L-valine + 2-oxoglutarate = 3-methyl-2-oxobutanoate + L-glutamate [RHEA:24813]
  L-isoleucine + 2-oxoglutarate = (S)-3-methyl-2-oxopentanoate + L-glutamate [RHEA:24801]
